One subsystem of Corynebacterium-Pseudopelargi (paromita98/RECONSTRUCTION-OF-GENOME-SCALE-METABOLIC-MODEL), a genome-scale metabolic model of Corynebacterium pseudopelargi: 23 reactions and 8 genes.

reaction | equation | compartment | EC | gene rule | PMID
2,5-dioxopentanoate:NADP+ 5-oxidoreductase | H2O + NADP + 2,5-Dioxopentanoate <-> 2 H+ + 2-Oxoglutarate + NADPH | cytosol | 1.2.1.26 | NZ_CP033898_1_149869_148412 or NZ_CP033898_1_1668525_1667101 or NZ_CP033898_1_1733882_1732407 or NZ_CP033898_1_1740714_1742144 | -
Acetaldehyde:NAD+ oxidoreductase | H2O + NAD + Acetaldehyde -> 2 H+ + NADH + Acetate | cytosol | 1.2.1.5 | NZ_CP033898_1_149869_148412 or NZ_CP033898_1_1668525_1667101 or NZ_CP033898_1_1733882_1732407 or NZ_CP033898_1_1740714_1742144 | -
3-aminopropanal:NAD+ oxidoreductase | 2 H+ + NADH + beta-Alanine <-> H2O + NAD + 3-Aminopropanal | cytosol | 1.2.1.5 | NZ_CP033898_1_149869_148412 or NZ_CP033898_1_1668525_1667101 or NZ_CP033898_1_1733882_1732407 or NZ_CP033898_1_1740714_1742144 | -
D-Glyceraldehyde:NAD+ oxidoreductase | H2O + NAD + D-Glyceraldehyde -> 2 H+ + NADH + Glycerate | cytosol | 1.2.1.3, 1.1.1.70 | NZ_CP033898_1_149869_148412 or NZ_CP033898_1_1668525_1667101 or NZ_CP033898_1_1733882_1732407 or NZ_CP033898_1_1740714_1742144 | -
4-Aminobutyraldehyde:NAD+ oxidoreductase | H2O + NADP + 4-Aminobutanal -> 2 H+ + NADPH + GABA | cytosol | 1.2.1.3, 1.1.1.70 | NZ_CP033898_1_149869_148412 or NZ_CP033898_1_1668525_1667101 or NZ_CP033898_1_1733882_1732407 or NZ_CP033898_1_1740714_1742144 | -
4-aminobutanal:NAD+ 1-oxidoreductase | H2O + NAD + 4-Aminobutanal -> 2 H+ + NADH + GABA | cytosol | 1.2.1.3, 1.1.1.70 | NZ_CP033898_1_149869_148412 or NZ_CP033898_1_1668525_1667101 or NZ_CP033898_1_1733882_1732407 or NZ_CP033898_1_1740714_1742144 | -
Indole-3-acetaldehyde:NAD+ oxidoreductase | H2O + NAD + Indoleacetaldehyde <-> 2 H+ + NADH + Indoleacetate | cytosol | 1.2.1.3, 1.1.1.70 | NZ_CP033898_1_149869_148412 or NZ_CP033898_1_1668525_1667101 or NZ_CP033898_1_1733882_1732407 or NZ_CP033898_1_1740714_1742144 | -
2-Propyn-1-al:NAD+ oxidoreductase | H2O + NAD + 2-Propyn-1-al <-> 2 H+ + NADH + Propynoate | cytosol | 1.2.1.3, 1.1.1.70 | NZ_CP033898_1_149869_148412 or NZ_CP033898_1_1668525_1667101 or NZ_CP033898_1_1733882_1732407 or NZ_CP033898_1_1740714_1742144 | -
D-Glucuronolactone:NAD+ oxidoreductase | 2 H2O + NAD + Glucurone -> 3 H+ + NADH + D-Glucarate | cytosol | 1.2.1.3, 1.1.1.70 | NZ_CP033898_1_149869_148412 or NZ_CP033898_1_1668525_1667101 or NZ_CP033898_1_1733882_1732407 or NZ_CP033898_1_1740714_1742144 | -
4-Trimethylammoniobutanal:NAD+ 1-oxidoreductase | H2O + NAD + 4-Trimethylammoniobutanal <-> 2 H+ + NADH + gamma-butyrobetaine | cytosol | 1.2.1.47 | NZ_CP033898_1_149884_148424 or NZ_CP033898_1_1668525_1667101 or NZ_CP033898_1_1733825_1732392 or NZ_CP033898_1_1740723_1742165 | -
3,4-Dihydroxyphenylacetaldehyde:NAD+ oxidoreductase | H2O + NAD + Protocatechuatealdehyde <-> 2 H+ + NADH + Homoprotocatechuate | cytosol | 1.2.1.29 | NZ_CP033898_1_149869_148412 or NZ_CP033898_1_1668525_1667101 or NZ_CP033898_1_1733882_1732407 or NZ_CP033898_1_1740702_1742135 | -
(S)-Methylmalonate semialdehyde:NAD+ oxidoreductase | H2O + NAD + 3-Oxo-2-methylpropanoate <-> 2 H+ + NADH + Methylmalonate | cytosol | 1.2.1.3, 1.1.1.70 | NZ_CP033898_1_149869_148412 or NZ_CP033898_1_1668525_1667101 or NZ_CP033898_1_1733882_1732407 or NZ_CP033898_1_1740714_1742144 | -
Imidazole acetaldehyde:NAD+ oxidoreductase | H2O + NAD + Imidazole acetaldehyde <-> 2 H+ + NADH + 4-Imidazoleacetate | cytosol | 1.2.1.3, 1.1.1.70 | NZ_CP033898_1_149869_148412 or NZ_CP033898_1_1668525_1667101 or NZ_CP033898_1_1733882_1732407 or NZ_CP033898_1_1740714_1742144 | -
3alpha,7alpha-Dihydroxy-5beta-cholestan-26-al:NAD+ oxidoreductase | H2O + NAD + 3alpha,7alpha-Dihydroxy-5beta-cholestan-26-al <-> 2 H+ + NADH + 3alpha,7alpha-Dihydroxy-5beta-cholestanate | cytosol | 1.2.1.3, 1.1.1.70 | NZ_CP033898_1_149869_148412 or NZ_CP033898_1_1668525_1667101 or NZ_CP033898_1_1733882_1732407 or NZ_CP033898_1_1740714_1742144 | -
3,4-Dihydroxymandelaldehyde:NAD+ oxidoreductase | H2O + NAD + 3,4-Dihydroxymandelaldehyde <-> 2 H+ + NADH + Dihydroxymandelic acid | cytosol | 1.2.1.5 | NZ_CP033898_1_149869_148412 or NZ_CP033898_1_1668525_1667101 or NZ_CP033898_1_1733882_1732407 or NZ_CP033898_1_1740714_1742144 | -
3-Methoxy-4-hydroxyphenylglycolaldehyde:NAD+ oxidoreductase | H2O + NAD + 3-Methoxy-4-hydroxyphenylglycolaldehyde <-> 2 H+ + NADH + Vanillylmandelic acid | cytosol | 1.2.1.5 | NZ_CP033898_1_149869_148412 or NZ_CP033898_1_1668525_1667101 or NZ_CP033898_1_1733882_1732407 or NZ_CP033898_1_1740714_1742144 | -
5-Hydroxyindoleacetaldehyde:NAD+ oxidoreductase | H2O + NAD + 5-Hydroxyindoleacetaldehyde <-> 2 H+ + NADH + 5-Hydroxyindoleacetate | cytosol | 1.2.1.3, 1.1.1.70 | NZ_CP033898_1_149869_148412 or NZ_CP033898_1_1668525_1667101 or NZ_CP033898_1_1733882_1732407 or NZ_CP033898_1_1740714_1742144 | -
N4-Acetylaminobutanal:NAD+ oxidoreductase | H2O + NAD + N4-Acetylaminobutanal <-> 2 H+ + NADH + 4-Acetamidobutanoate | cytosol | 1.2.1.3, 1.1.1.70 | NZ_CP033898_1_149869_148412 or NZ_CP033898_1_1668525_1667101 or NZ_CP033898_1_1733882_1732407 or NZ_CP033898_1_1740714_1742144 | -
Chloroacetaldehyde:NAD+ oxidoreductase | H2O + NAD + 2-Chloroethanal <-> 2 H+ + NADH + Chloroacetic acid | cytosol | 1.2.1.3, 1.1.1.70 | NZ_CP033898_1_149869_148412 or NZ_CP033898_1_1668525_1667101 or NZ_CP033898_1_1733882_1732407 or NZ_CP033898_1_1740714_1742144 | -
Aldehyde:NAD+ oxidoreductase | H2O + NAD + Perillaldehyde <-> 2 H+ + NADH + Perillic acid | cytosol | 1.2.1.3, 1.1.1.70 | NZ_CP033898_1_149869_148412 or NZ_CP033898_1_1668525_1667101 or NZ_CP033898_1_1733882_1732407 or NZ_CP033898_1_1740714_1742144 | -
1-octanal dehydrogenase (NAD+) | H2O + NAD + octanal <-> 2 H+ + NADH + octanoate | cytosol | 1.2.1.3, 1.1.1.70 | NZ_CP033898_1_149869_148412 or NZ_CP033898_1_1668525_1667101 or NZ_CP033898_1_1733882_1732407 or NZ_CP033898_1_1740714_1742144 | -
fatty aldehyde dehydrogenase | H2O + NAD + 1-Octanal <-> 2 H+ + NADH + octanoate | cytosol | 1.2.1.3, 1.1.1.70 | NZ_CP033898_1_149869_148412 or NZ_CP033898_1_1668525_1667101 or NZ_CP033898_1_1733882_1732407 or NZ_CP033898_1_1740714_1742144 | -
3-Butyn-1-al:NAD+ oxidoreductase | H2O + NAD + 3-Butyn-1-al <-> 2 H+ + NADH + 3-Butynoate | cytosol | 1.2.1.3, 1.1.1.70 | NZ_CP033898_1_149869_148412 or NZ_CP033898_1_1668525_1667101 or NZ_CP033898_1_1733882_1732407 or NZ_CP033898_1_1740714_1742144 | -

Subsystem: alkane oxidation